UMP biosynthesis via de novo pathway in Actinocatenispora thailandica

Class: Pyrimidine metabolism. Proteins placed by automatic annotation (unreviewed entries).

Sub-pathway: (S)-dihydroorotate from bicarbonate
Step 1 of 3: carbamoyl-phosphate synthase (glutamine-hydrolyzing) (EC 6.3.5.5); glutaminase (EC 3.5.1.2). Genes: carA (Athai_28050, A0A7R7HWP6)
  hydrogencarbonate + L-glutamine + 2 ATP + H2O = carbamoyl phosphate + L-glutamate + 2 ADP + phosphate + 2 H(+) [RHEA:18633]
  L-glutamine + H2O = L-glutamate + NH4(+) [RHEA:15889]
Step 1 of 3: carbamoyl-phosphate synthase (glutamine-hydrolyzing) (EC 6.3.5.5); carbamoyl-phosphate synthase (ammonia) (EC 6.3.4.16). Genes: carB (Athai_28060, A0A7R7HXN1)
  hydrogencarbonate + L-glutamine + 2 ATP + H2O = carbamoyl phosphate + L-glutamate + 2 ADP + phosphate + 2 H(+) [RHEA:18633]
  hydrogencarbonate + NH4(+) + 2 ATP = carbamoyl phosphate + 2 ADP + phosphate + 2 H(+) [RHEA:18029]
Step 2 of 3: aspartate carbamoyltransferase (EC 2.1.3.2). Genes: pyrB (Athai_28030, A0A7R7DPK7)
  carbamoyl phosphate + L-aspartate = N-carbamoyl-L-aspartate + phosphate + H(+) [RHEA:20013]
Step 3 of 3: dihydroorotase (EC 3.5.2.3). Genes: pyrC (Athai_28040, A0A7R7HX31)
  (S)-dihydroorotate + H2O = N-carbamoyl-L-aspartate + H(+) [RHEA:24296]

Sub-pathway: orotate from (S)-dihydroorotate (quinone route)
Step 1 of 1: dihydroorotate dehydrogenase (quinone) (EC 1.3.5.2). Genes: pyrD (Athai_28070, A0A7R7DP31)
  (S)-dihydroorotate + a quinone = orotate + a quinol [RHEA:30187]

Sub-pathway: UMP from orotate
Step 1 of 2: orotate phosphoribosyltransferase (EC 2.4.2.10). Genes: pyrE_2 (Athai_65750, A0A7R7DWA8), pyrE_1 (Athai_11860, A0A7R7HW17)
  orotidine 5'-phosphate + diphosphate = orotate + 5-phospho-alpha-D-ribose 1-diphosphate [RHEA:10380]
Step 2 of 2: orotidine-5'-phosphate decarboxylase (EC 4.1.1.23). Genes: pyrF (Athai_28080, A0A7R7DP30)
  orotidine 5'-phosphate + H(+) = UMP + CO2 [RHEA:11596]
